# Homologous recombination - Methylophaga thalassica
KEGG pathway mtha03440
Organism: Methylophaga thalassica (Prokaryotes > Bacteria > other Gammaproteobacteria > Methylophaga)
Projected from a reference pathway through KEGG orthologs, so not all of it need apply to this organism.
Class: Genetic Information Processing > Replication and repair

Homologous recombination (HR) is essential for the accurate repair of DNA double-strand breaks (DSBs), potentially lethal lesions. HR takes place in the late S-G2 phase of the cell cycle and involves the generation of a single-stranded region of DNA, followed by strand invasion, formation of a Holliday junction, DNA synthesis using the intact strand as a template, branch migration and resolution. It is investigated that RecA/Rad51 family proteins play a central role. The breast cancer susceptibility protein Brca2 and the RecQ helicase BLM (Bloom syndrome mutated) are tumor suppressors that maintain genome integrity, at least in part, through HR.

Genes:
- recJ (VSX76_10870): single-stranded-DNA-specific exonuclease RecJ [K07462; EC 3.1.-.-]
- ssb (VSX76_00345): single-stranded DNA-binding protein [K03111]
- ssb (VSX76_01300): single-stranded DNA-binding protein [K03111]
- VSX76_03845: single-stranded DNA-binding protein [K03111]
- recF (VSX76_02820): DNA replication/repair protein RecF [K03629]
- recO (VSX76_06935): DNA repair protein RecO [K03584]
- recR (VSX76_06305): recombination mediator RecR [K06187]
- recA (VSX76_08305): recombinase RecA [K03553]
- polA (VSX76_04115): DNA polymerase I [K02335; EC 2.7.7.7]
- ruvA (VSX76_15770): Holliday junction branch migration protein RuvA [K03550]
- ruvB (VSX76_15765): Holliday junction branch migration DNA helicase RuvB [K03551; EC 5.6.2.4]
- ruvC (VSX76_15775): crossover junction endodeoxyribonuclease RuvC [K01159; EC 3.1.21.10]
- recG (VSX76_14160): ATP-dependent DNA helicase RecG [K03655; EC 5.6.2.4]
- recB (VSX76_12760): exodeoxyribonuclease V subunit beta [K03582; EC 3.1.11.5]
- recC (VSX76_12765): exodeoxyribonuclease V subunit gamma [K03583; EC 3.1.11.5]
- recD (VSX76_12755): exodeoxyribonuclease V subunit alpha [K03581; EC 3.1.11.5]
- dnaE (VSX76_07745): DNA polymerase III subunit alpha [K02337; EC 2.7.7.7]
- dnaN (VSX76_01670): DNA polymerase III subunit beta [K02338; EC 2.7.7.7]
- dnaX (VSX76_06315): DNA polymerase III subunit gamma/tau [K02343; EC 2.7.7.7]
- holA (VSX76_06435): DNA polymerase III subunit delta [K02340; EC 2.7.7.7]
- VSX76_09830: DNA replication protein [K02341; EC 2.7.7.7]
- dnaQ (VSX76_03630): DNA polymerase III subunit epsilon [K02342; EC 2.7.7.7]
- VSX76_15355: exonuclease domain-containing protein [K02342; EC 2.7.7.7]
- VSX76_07900: DNA polymerase III subunit chi [K02339; EC 2.7.7.7]
- VSX76_02720: primosomal protein N' [K04066; EC 5.6.2.4]
